Purine nucleoside salvage in Lipotes vexillifer

Class: Purine metabolism. Proteins placed by automatic annotation (unreviewed entries).

Member: purine-nucleoside phosphorylase (EC 2.4.2.1). Genes: PNP (A0A340XQX7)
  guanosine + phosphate = alpha-D-ribose 1-phosphate + guanine [RHEA:13233]
  inosine + phosphate = alpha-D-ribose 1-phosphate + hypoxanthine [RHEA:27646]
  2'-deoxyinosine + phosphate = 2-deoxy-alpha-D-ribose 1-phosphate + hypoxanthine [RHEA:27750]
  2'-deoxyguanosine + phosphate = 2-deoxy-alpha-D-ribose 1-phosphate + guanine [RHEA:27738]
Member: purine-nucleoside phosphorylase (EC 2.4.2.1). Genes: PNP (A0A340XMG3)
  inosine + phosphate = alpha-D-ribose 1-phosphate + hypoxanthine [RHEA:27646]
  guanosine + phosphate = alpha-D-ribose 1-phosphate + guanine [RHEA:13233]
  2'-deoxyinosine + phosphate = 2-deoxy-alpha-D-ribose 1-phosphate + hypoxanthine [RHEA:27750]
  2'-deoxyguanosine + phosphate = 2-deoxy-alpha-D-ribose 1-phosphate + guanine [RHEA:27738]
